Glycosaminoglycan degradation - Enoplosus armatus (old wife)
KEGG pathway earm00531
Organism: Enoplosus armatus (old wife) (Eukaryotes > Animals > Fishes > other Teleostei)
Projected from a reference pathway through KEGG orthologs, so not all of it need apply to this organism.
Only part of this genome's gene assignments is listed here.
Class: Metabolism > Glycan biosynthesis and metabolism

Heparan sulfate degradation (module M00078, complete in this genome)
1. Heparan sulfate <=> (GlcA)2 (GlcN)1 (GlcNAc)1 (LIdoA)1 (S)4. Heparan sulfate + H2O <=> Heparan sulfate + G13034 (R07811, EC 3.2.1.166, 3.2.1.-). Catalysed by heparanase: hpse (139301620); heparanase 2: hpse2 (139294419).
2. (GlcA)2 (GlcN)1 (GlcNAc)1 (LIdoA)1 (S)4 => (GlcA)2 (GlcN)1 (GlcNAc)1 (LIdoA)1 (S)3. G13034 + H2O <=> G13035 + Sulfate (R07812, EC 3.1.6.13). Catalysed by iduronate 2-sulfatase: ids (139291557).
3. (GlcA)2 (GlcN)1 (GlcNAc)1 (LIdoA)1 (S)3 => (GlcA)2 (GlcN)1 (GlcNAc)1 (S)3. G13035 + H2O <=> G13036 + L-Iduronic acid (R07813, EC 3.2.1.76). Catalysed by L-iduronidase: idua (139284066).
4. (GlcA)2 (GlcN)1 (GlcNAc)1 (S)3 => (GlcA)2 (GlcN)1 (GlcNAc)1 (S)2. G13036 + H2O <=> G13037 + Sulfate (R07814, EC 3.10.1.1). Catalysed by N-sulfoglucosamine sulfohydrolase: sgsh (139297567).
5. (GlcA)2 (GlcN)1 (GlcNAc)1 (S)2 => (GlcA)2 (GlcNAc)2 (S)2. Acetyl-CoA + G13037 <=> CoA + G13038 (R07815, EC 2.3.1.78). Catalysed by heparan-alpha-glucosaminide N-acetyltransferase: 139294618, hgsnat (139296439).
6. (GlcA)2 (GlcNAc)2 (S)2 => (GlcA)2 (GlcNAc)1 (S)2. G13038 + H2O <=> G13039 + N-Acetyl-D-glucosamine (R07816, EC 3.2.1.50). Catalysed by alpha-N-acetylglucosaminidase: naglu (139303735).
7. (GlcA)2 (GlcNAc)1 (S)2 => (GlcA)2 (GlcNAc)1 (S)1. Reaction R07817.
8. (GlcA)2 (GlcNAc)1 (S)1 => (GlcA)1 (GlcNAc)1 (S)1. G13040 + H2O <=> G09660 + D-Glucuronate (R07818, EC 3.2.1.31). Catalysed by beta-glucuronidase: gusb (139295317).
9. (GlcA)1 (GlcNAc)1 (S)1 => (GlcA)1 (GlcNAc)1. G09660 + H2O <=> G02632 + Sulfate (R07819, EC 3.1.6.14). Catalysed by N-acetylglucosamine-6-sulfatase: gnsb (139301184), gnsa (139305143).

Dermatan sulfate degradation (module M00076, complete in this genome)
1. Dermatan sulfate => (GalNAc)2 (GlcA)1 (LIdoA)1 (S)3. Reaction R07820.
2. (GalNAc)2 (GlcA)1 (LIdoA)1 (S)3 => (GalNAc)2 (GlcA)1 (LIdoA)1 (S)2. G13041 + H2O <=> G13042 + Sulfate (R07821, EC 3.1.6.13). Catalysed by iduronate 2-sulfatase: ids.
3. (GalNAc)2 (GlcA)1 (LIdoA)1 (S)2 => (GalNAc)2 (GlcA)1 (S)2. G13042 + H2O <=> G12336 + L-Iduronic acid (R07822, EC 3.2.1.76). Catalysed by L-iduronidase: idua.
4. (GalNAc)2 (GlcA)1 (S)2 => (GalNAc)2 (GlcA)1 (S)1. G12336 + H2O <=> G13043 + Sulfate (R07823, EC 3.1.6.12). Catalysed by arylsulfatase B: 139301047.
5. (GalNAc)2 (GlcA)1 (S)1 => DWA-2. G13043 + H2O <=> DWA-2 + N-Acetylgalactosamine (R07824, EC 3.2.1.35). Catalysed by hyaluronoglucosaminidase: hyal2a (139282576), hyal2b (139282864), hyal1 (139282886), 139286218, hyal4 (139286658), hyal6 (139286696), 139286834, hyal3 (139289108), 139289506, 139305396.

Keratan sulfate degradation (module M00079, complete in this genome)
1. Keratan sulfate => (Gal)2 (GlcNAc)2 (S)3. Reaction R07805.
2. (Gal)2 (GlcNAc)2 (S)3 => (Gal)2 (GlcNAc)2 (S)2. G01945 + H2O <=> G01977 + Sulfate (R07806, EC 3.1.6.4). Catalysed by N-acetylgalactosamine-6-sulfatase: galns (139284315).
3. (Gal)2 (GlcNAc)2 (S)2 => (Gal)1 (GlcNAc)2 (S)2. G01977 + H2O <=> G13073 + D-Galactose (R07807, EC 3.2.1.23). Catalysed by beta-galactosidase: glb1 (139297325).
4. (Gal)1 (GlcNAc)2 (S)2 => (Gal)1 (GlcNAc)2 (S)1. G13073 + H2O <=> G13074 + Sulfate (R07808, EC 3.1.6.14). Catalysed by N-acetylglucosamine-6-sulfatase: gnsb, gnsa.
5. (Gal)1 (GlcNAc)2 (S)1 => (Gal)1 (GlcNAc)1 (S)1. Reaction R07809.

Further reactions
(GalNAc)2 (GlcA)1 (S)2 => DWA-2. G12336 + H2O <=> DWA-2 + N-Acetylgalactosamine 4-sulfate (R07825, EC 3.2.1.35). Catalysed by hyaluronoglucosaminidase: hyal2a, hyal2b, hyal1, 139286218, hyal4, hyal6, 139286834, hyal3, 139289506, 139305396.
Hyaluronic acid => (GlcA)2 (GlcNAc)2. Hyaluronic acid + H2O <=> Hyaluronic acid + G00526 (R10905, EC 3.2.1.35). Catalysed by hyaluronoglucosaminidase: hyal2a, hyal2b, hyal1, 139286218, hyal4, hyal6, 139286834, hyal3, 139289506, 139305396.
(GlcA)2 (GlcNAc)2 => (GlcA)1 (GlcNAc)2. G00526 + H2O <=> G00711 + D-Glucuronate (R10830, EC 3.2.1.31). Catalysed by beta-glucuronidase: gusb.

Modules complete in this genome
Dermatan sulfate degradation (M00076)
Chondroitin sulfate degradation (M00077)
Heparan sulfate degradation (M00078)
Keratan sulfate degradation (M00079)
